A KEGG organism pathway
Organism: Roseomonas fluvialis (Prokaryotes > Bacteria > Alphaproteobacteria > Roseomonas)
The steps and any description are KEGG's general ones. This genome's genes are matched to them by orthology.
Only part of this genome's gene assignments is listed here.

Genes
- Rmf_06470: ubiquinol-cytochrome c reductase iron-sulfur subunit [K00411; EC 7.1.1.8]
- Rmf_12940: ornithine decarboxylase [K01581; EC 4.1.1.17]
- Rmf_45620: ornithine decarboxylase [K01581; EC 4.1.1.17]

Name of this pathway: Efferocytosis - Roseomonas fluvialis
KEGG pathway rfl04148
Class: Cellular Processes > Transport and catabolism
